Translation inhibitors in chronically activated PDGFRA cells
Organism: Danio rerio. WikiPathways WP4566.
This pathway was inferred from Homo sapiens pathway WP4566.gpml (WP4566_r137103) with a 86.0% conversion rate.
Classified as: glioma pathway; translation initiation pathway

Chronic stimulation of the PDGFRA receptor results in decreased phosphorylation of RSK1/2 and S6K1/2, which subsequently impairs the phosphorylation of S6 ribosome protein and associated ribosome biogenesis and 5′ TOP mRNA translation. The phosphorylation of 4EBP1 and PDCD4 are suppressed, which subsequently limits the components of the eIF4F complex (eIF4E and eIF4A) from joining into the complex. In addition, the phosphorylation of the translation initiation factor eIF4B is also decreased. These changes result in a suppressed CAP-dependent translation initiation in cells with chronic stimulated PDGFRA signaling compared with acute stimulated ones.

Based on figure S7 from Zhou et al. Protein phosphorylation sites were added based on information from PhosphoSitePlus (R), www.phosphosite.org.

How the pathway is wired:
- AZD8055 -| mtor
- (map2k4a, map2k5, map2k6, map2k7) -> (mapk9, mapk10, mapk8a)
- (mapk9, mapk10, mapk8a) -> (rps6ka1, rps6ka2)
- (mapk9, mapk10, mapk8a) -> RPS6KB1 {P at Thr412}
- (MAP2K3, map2k6) -> mapk14b
- pik3ca:pik3cb:pik3r1:pik3r2:pik3r3b:pik3cg complex -> pdk1
- pdk1 -> (LO018430.2, akt2l, akt3a)
- pdk1 -> (rps6ka1, rps6ka2)
- pdk1 -> RPS6KB1 {P at Thr412}
- (LO018430.2, akt2l, akt3a) -> rptor
- rptor -> (rps6ka1, rps6ka2)
- rptor -> RPS6KB1 {P at Thr412}
- rptor -> RPS6KB2
- (map2k1 {P at Ser222, P at Ser218}, map2k2a {P at Ser222, P at Ser226}) -> (mapk1 {P at Thr185, P at Tyr187}, mapk3 {P at Tyr204, P at Thr202})
- (mapk1 {P at Thr185, P at Tyr187}, mapk3 {P at Tyr204, P at Thr202}) -> (rps6ka1, rps6ka2)
- (pdcd4b, EIF4A1, eif4a2) -> eif4g3b:CABZ01085052.1:EIF4A1:eif4a2:eif4ea complex
- eif4g3b:CABZ01085052.1:EIF4A1:eif4a2:eif4ea complex -> eif4g3b:CABZ01085052.1:EIF4A1:eif4a2:eif4ea:eif4bb {P at Ser406} complex
- eif4g3b:CABZ01085052.1:EIF4A1:eif4a2:eif4ea:eif4bb {P at Ser406} complex -> Translation initiation (dashed line)
- 4EGI-1 -| eif4g3b:CABZ01085052.1:EIF4A1:eif4a2:eif4ea complex
- LY2584702 -| RPS6KB1 {P at Thr412}
- LY2584702 -| RPS6KB2
- pdcd4b -> pdcd4b {P at Ser67, P at Ser457} (catalysed by RPS6KB1 {P at Thr412}, (LO018430.2, akt2l, akt3a), (rps6ka1, rps6ka2))
- pdcd4b {P at Ser67, P at Ser457} -> pdcd4b
- pdcd4b {P at Ser67, P at Ser457} -> Degradation
- (eif4ebp1, eif4ea) -| eif4ebp1 {P at Thr37, P at Thr46, P at Ser70} (catalysed by (rps6ka4, rps6ka5), (mapk1 {P at Thr185, P at Tyr187}, mapk3 {P at Tyr204, P at Thr202}), prkcaa, mapk14b, rptor, CSNK2A1)
- (eif4ebp1, eif4ea) -> eif4g3b:CABZ01085052.1:EIF4A1:eif4a2:eif4ea complex
- eif4ebp1 {P at Thr37, P at Thr46, P at Ser70} -> (eif4ebp1, eif4ea)
- rps6 => rps6 {P at Ser235, P at Ser236} (catalysed by (rps6ka1, rps6ka2), prkacba, prkcdb, RPS6KB1 {P at Thr412}, RPS6KB2, (LO018430.2, akt2l, akt3a); promoted by prkcaa)
- rps6 {P at Ser235, P at Ser236} -> rps6
- rps6 {P at Ser235, P at Ser236} -> [5' TOP mRNA translation]
- eif4bb {P at Ser406} -> eif4bb
- eif4bb {P at Ser406} -> eif4g3b:CABZ01085052.1:EIF4A1:eif4a2:eif4ea:eif4bb {P at Ser406} complex
- eif4bb -> eif4bb {P at Ser406} (catalysed by (pim1, PIM2), RPS6KB2, RPS6KB1 {P at Thr412}, (rps6ka1, rps6ka2))

Members (42): prkcdb, mapk14b, map2k4a, rps6ka1, rps6, rps6ka4, pim1, pdk1, LO018430.2, pdcd4b, mtor, rptor, map2k1, mapk1, mapk3, map2k2a, pik3ca, pik3cb, pik3r1, pik3r2, pik3r3b, pik3cg, map2k5, map2k6, map2k7, mapk9, mapk10, mapk8a, prkcaa, rps6ka5, csnk2a1, prkacba, rps6ka2, akt2l, akt3a, eif4ebp1, eif4ea, eif4a2, eif4g3b, CABZ01085052.1, pim2, eif4bb

Compounds: AZD8055, 4EGI-1, LY2584702

Linked pathways: 5' TOP mRNA translation
Diagram labels: Acute; Chronic; CAP dependent translation
Notes on components:
- CABZ01085052.1: TrEMBL accession number O43177 refers to same protein.
References:
- Hornbeck PV et al. (2015) PhosphoSitePlus, 2014: mutations, PTMs and recalibrations. Nucleic Acids Res. PMID 25514926
- Zhou S et al. (2018) Chronic platelet-derived growth factor receptor signaling exerts control over initiation of protein translation in glioma. Life Sci Alliance. PMID 30456354